# Protein translocation > nucleus > nucleocytoplasmic transport > cargo receptor activities > import karyopherin (IMB3)

Organism: Aquilegia oxysepala
Source: MapMan bin assignment (PLAZA 5.0)

Genes assigned to this bin (1):
- Aqoxy1G00464

Identifier: 23.5.1.2.4
Parent bin: Protein translocation > nucleus > nucleocytoplasmic transport > cargo receptor activities
